Pathway: Nitrogen metabolism - Christiangramia forsetii
KEGG pathway gfo00910
Organism: Christiangramia forsetii (Prokaryotes > Bacteria > Bacteroidota > Christiangramia)
Derived from the reference map by orthology, which does not show that the pathway is active here.
Class: Metabolism > Energy metabolism

The biological process of the nitrogen cycle is a complex interplay among different microorganisms catalyzing different reactions, where nitrogen is found in various oxidation states ranging from +5 in nitrate to -3 in ammonia. The core nitrogen cycle involves four reduction pathways and two oxidation pathways. Nitrogen fixation is the process of reducing atmospheric molecular nitrogen to ammonia, a biologically useful reduced form incorporated into amino acids and other vital compounds. The ability of fixing atmospheric nitrogen by the nitrogenase enzyme complex is present in restricted prokaryotes (diazotrophs). The other reduction pathways are assimilatory nitrate reduction and dissimilatory nitrate reduction both for conversion to ammonia, and denitrification. Denitrification is a respiration in which nitrate or nitrite is reduced as a terminal electron acceptor under low oxygen or anoxic conditions, producing gaseous nitrogen compounds (N2, NO and N2O) to the atmosphere. The two oxidation pathways are nitrification and anaerobic ammonium oxidation (anammox). Nitrification is the oxidation of ammonia (NH3) with oxygen into nitrite followed by the oxidation of nitrite into nitrate. The first step is performed by ammonia-oxidizing microorganisms (e.g., Nitrosomonas and Nitrosococcus) and the second step by nitrite-oxidizing microorganisms (e.g., Nitrobacter). Anammox is a biochemical process of oxidizing ammonium (NH4+) into dinitrogen gas (N2) using nitrite as an electron acceptor. It occurs in the anammoxosome, a membrane bound compartment inside the cytoplasm, of anammox bacteria (e.g., Planctomycetes).

## Reactions
* Nitrous oxide => Nitrogen. Nitrogen + 2 Ferricytochrome c + H2O <=> Nitrous oxide + 2 Ferrocytochrome c + 2 H+ (R02804, EC 1.7.2.4). Catalysed by nitrous-oxide reductase: nosZ (GFO_1411).
* Ammonia => L-Glutamine. ATP + L-Glutamate + Ammonia <=> ADP + Orthophosphate + L-Glutamine (R00253, EC 6.3.1.2). Catalysed by glutamine synthetase: glnA (GFO_0471).
* L-Glutamate <=> Ammonia. L-Glutamate + NAD+ + H2O <=> 2-Oxoglutarate + Ammonia + NADH + H+ (R00243, EC 1.4.1.3). Catalysed by glutamate dehydrogenase (NAD(P)+): gdhA (GFO_0726).
* L-Glutamate <=> Ammonia. L-Glutamate + NADP+ + H2O <=> 2-Oxoglutarate + Ammonia + NADPH + H+ (R00248, EC 1.4.1.13, 1.4.1.3, 1.4.1.4). Catalysed by glutamate dehydrogenase (NAD(P)+): gdhA; glutamate dehydrogenase (NADP+): gdhA (GFO_3186); glutamate synthase (NADPH) large chain: gltB (GFO_2908); glutamate synthase (NADPH) small chain: gltD (GFO_2909).
* L-Glutamine => L-Glutamate. 2 L-Glutamate + NADP+ <=> L-Glutamine + 2-Oxoglutarate + NADPH + H+ (R00114, EC 1.4.1.13). Catalysed by glutamate synthase (NADPH) large chain: gltB; glutamate synthase (NADPH) small chain: gltD.
* CO2 => HCO3-. HCO3- + H+ <=> CO2 + H2O (R10092, EC 4.2.1.1). Catalysed by carbonic anhydrase: GFO_3420.

## Compounds on the reference map, across all species
Oxygen; CO2; Ammonia; L-Glutamate; Formate; L-Glutamine; Nitrite; Carbamoyl phosphate; Hydroxylamine; Nitrate; HCO3-; Formamide; Nitric oxide; Nitrogen; Nitrile; Nitrous oxide; Cyanate; Carbamate; Hydrazine; Nitroalkane

## Related pathways
* Arginine biosynthesis; Alanine, aspartate and glutamate metabolism; Cyanoamino acid metabolism; Glyoxylate and dicarboxylate metabolism; Methane metabolism; Other carbon fixation pathways
